# Amino acid metabolism > biosynthesis > aspartate family > aspartate-derived amino acids > methionine > salvage pathway > acireductone dioxygenase (ARD)

Organism: Brachypodium distachyon
Source: MapMan bin assignment (PLAZA 5.0)

Genes assigned to this bin (3):
- LOC100837759 (1,2-dihydroxy-3-keto-5-methylthiopentene dioxygenase 2)
- Bradi1g74360
- LOC100828612 (1,2-dihydroxy-3-keto-5-methylthiopentene dioxygenase 4)

Identifier: 4.1.2.2.6.4.5
Parent bin: Amino acid metabolism > biosynthesis > aspartate family > aspartate-derived amino acids > methionine > salvage pathway
